Vesicle trafficking > post-Golgi trafficking > vesicle tethering > Golgin-mediated tethering > golgin (CASP)
Setaria viridis, MapMan bin assignment (PLAZA 5.0)

Identifier: 22.3.4.10.2
Parent bin: Vesicle trafficking > post-Golgi trafficking > vesicle tethering > Golgin-mediated tethering

Genes assigned to this bin (1):
- LOC117838994 (protein CASP)
